Protein modification > phosphorylation > TKL protein kinase superfamily > protein kinase (MAP3K-RAF)
Davidia involucrata, MapMan bin assignment (PLAZA 5.0)

Identifier: 18.4.1.30
Parent bin: Protein modification > phosphorylation > TKL protein kinase superfamily

Genes assigned to this bin (51):
Dinv02600, Dinv02902, Dinv04498, Dinv04673, Dinv07386, Dinv07712, Dinv09064, Dinv09154, Dinv10177, Dinv10388, Dinv11370, Dinv12624, Dinv12721, Dinv14031, Dinv14137, Dinv15164, Dinv15304, Dinv16687, Dinv16777, Dinv17318, Dinv17739, Dinv18256, Dinv19223, Dinv20661, Dinv20842,
Dinv22320, Dinv22900, Dinv25730, Dinv25847, Dinv26489, Dinv27983, Dinv32471, Dinv32898, Dinv33431, Dinv33498, Dinv34091, Dinv36562, Dinv37680, Dinv40151, Dinv40568, Dinv41098, Dinv41424, Dinv41538, Dinv41906, Dinv42473, Dinv42749, Dinv42914, Dinv43186, Dinv43353, Dinv43806,
Dinv44283
